MapMan bin: Carbohydrate metabolism > sucrose metabolism > degradation > hexokinase
Species: Chenopodium quinoa
Database: MapMan bin assignment (PLAZA 5.0)
Identifier: 3.1.4.3
Parent bin: Carbohydrate metabolism > sucrose metabolism > degradation

Genes assigned to this bin (11):
- AUR62000163
- AUR62010888
- AUR62021400
- AUR62022219
- AUR62022220
- AUR62022221
- AUR62039848
- LOC110686362 (hexokinase-2, chloroplastic-like)
- LOC110688727 (hexokinase-2, chloroplastic-like)
- LOC110729878 (hexokinase-2-like)
- LOC110729881 (hexokinase-1-like)
